Organism: Phytophthora infestans T30-4. Proteins placed by automatic annotation (unreviewed entries).

Sub-pathway: D-glyceraldehyde 3-phosphate and acetaldehyde from 2-deoxy-alpha-D-ribose 1-phosphate
Step 2 of 2: deoxyribose-phosphate aldolase (EC 4.1.2.4). Genes: PITG_16018 (D0NSN8)
  2-deoxy-D-ribose 5-phosphate = D-glyceraldehyde 3-phosphate + acetaldehyde [RHEA:12821]

Not placed at a step:
Other members. Genes: PITG_05071 (D0N3H5), PITG_16017 (D0NSN7), PITG_22549 (D0RMH7)

Pathway: 2-deoxy-D-ribose 1-phosphate degradation (carbohydrate degradation) in Phytophthora infestans T30-4.
